One subsystem of AGORA2 Mitsuokella jalaludinii ERR1022286, a genome-scale metabolic model of Mitsuokella jalaludinii ERR1022286, version 2.01: 49 reactions and 30 genes.
Reactions are grouped by the subsystem they have in other AGORA2 strains.

1. Adenylate Kinase, EC 2.7.4.3
   AMP + ATP ⇌ 2 ADP  (cytoplasm)
   Genes: ERR1022286.contigs.RAST.CDS.1831

2. Adenylate Cyclase, EC 4.6.1.1
   ATP → 3,5-cyclic AMP(1-) + Diphosphate  (cytoplasm)
   Genes: ERR1022286.contigs.RAST.CDS.945 or ERR1022286.contigs.RAST.CDS.945

3. ADPribose Diphosphatase, EC 3.6.1.13
   ADPribose + H2O → AMP + 2 H+ + alpha-D-Ribose 5-phosphate  (cytoplasm)
   Genes: ERR1022286.contigs.RAST.CDS.1352

4. Adenylosuccinate Synthase, EC 6.3.4.4
   L-aspartate + GTP + IMP → N6-(1,2-Dicarboxyethyl)-AMP + GDP + 2 H+ + phosphate  (cytoplasm)
   Genes: ERR1022286.contigs.RAST.CDS.1044

5. 3, 5-Bisphosphate Nucleotidase, EC 3.1.3.7, 3.1.3.97
   H2O + adenosine 3,5-bismonophosphate(4-) → AMP + phosphate  (cytoplasm)

6. ATPcytidine 5-Phosphotransferase, EC 2.7.1.213, 2.7.1.48
   ATP + Cytidine → ADP + CMP + H+  (cytoplasm)
   Genes: ERR1022286.contigs.RAST.CDS.2176 or ERR1022286.contigs.RAST.CDS.1615

7. cytidine kinase (GTP), EC 2.7.1.213, 2.7.1.48
   Cytidine + GTP → CMP + GDP + H+  (cytoplasm)
   Genes: ERR1022286.contigs.RAST.CDS.1615 or ERR1022286.contigs.RAST.CDS.2176

8. Cytidylate Kinase (CMP), EC 2.7.4.14, 2.7.4.25
   ATP + CMP ⇌ ADP + CDP  (cytoplasm)
   Genes: ERR1022286.contigs.RAST.CDS.1469 or ERR1022286.contigs.RAST.CDS.541 or ERR1022286.contigs.RAST.CDS.1641 or ERR1022286.contigs.RAST.CDS.1414 or ERR1022286.contigs.RAST.CDS.741

9. Nucleoside-Diphosphate Kinase (ATP:CDP), EC 2.7.4.6
   ATP + CDP ⇌ ADP + CTP  (cytoplasm)
   Genes: ERR1022286.contigs.RAST.CDS.1630

10. ribonucleoside-triphosphate reductase (CTP), EC 1.17.4.2
   CTP + Reduced thioredoxin → dCTP + H2O + Oxidized thioredoxin  (cytoplasm)
   Genes: ERR1022286.contigs.RAST.CDS.799 or ERR1022286.contigs.RAST.CDS.732

11. Nucleoside-Diphosphate Kinase (ATP:dCDP), EC 2.7.4.6
   ATP + dCDP ⇌ ADP + dCTP  (cytoplasm)
   Genes: ERR1022286.contigs.RAST.CDS.1630

12. Ribonucleoside-Diphosphate Reductase (CDP), EC 1.17.4.1
   CDP + Reduced thioredoxin → dCDP + H2O + Oxidized thioredoxin  (cytoplasm)
   Genes: ERR1022286.contigs.RAST.CDS.1738 or ERR1022286.contigs.RAST.CDS.1739

13. Cytidylate Kinase (dCMP), EC 2.7.4.13, 2.7.4.14, 2.7.4.25
   ATP + dCMP ⇌ ADP + dCDP  (cytoplasm)
   Genes: ERR1022286.contigs.RAST.CDS.1414 or ERR1022286.contigs.RAST.CDS.741 or ERR1022286.contigs.RAST.CDS.1641 or ERR1022286.contigs.RAST.CDS.541 or ERR1022286.contigs.RAST.CDS.1469

14. Deoxyguanylate Kinase (dGMP:ATP), EC 2.7.4.12, 2.7.4.13, 2.7.4.8
   ATP + dGMP ⇌ ADP + dGDP  (cytoplasm)
   Genes: ERR1022286.contigs.RAST.CDS.1240

15. Nucleoside-Diphosphate Kinase (ATP:dGDP), EC 2.7.4.6
   ATP + dGDP ⇌ ADP + dGTP  (cytoplasm)
   Genes: ERR1022286.contigs.RAST.CDS.1630

16. Nucleoside triphosphate tripolyhydrolase, EC 3.1.5.1
   dGTP + H2O → Deoxyguanosine + triphosphate(5-)  (cytoplasm)
   Genes: ERR1022286.contigs.RAST.CDS.2198

17. adenylate kinase (Inorganic triphosphate), EC 2.7.4.3
   AMP + triphosphate(5-) ⇌ ADP + Diphosphate  (cytoplasm)
   Genes: ERR1022286.contigs.RAST.CDS.1831

18. Deoxyuridine Phosphorylase, EC 2.4.2.1, 2.4.2.2, 2.4.2.3, 2.4.2.4
   Deoxyuridine + phosphate ⇌ 2-Deoxy-D-ribose 1-phosphate + uracil  (cytoplasm)
   Genes: ERR1022286.contigs.RAST.CDS.2084 or ERR1022286.contigs.RAST.CDS.2056 or ERR1022286.contigs.RAST.CDS.200

19. IMP Dehydrogenase, EC 1.1.1.205
   H2O + IMP + NAD+ → H+ + NADH + Xanthosine 5-phosphate  (cytoplasm)
   Genes: ERR1022286.contigs.RAST.CDS.91 or ERR1022286.contigs.RAST.CDS.1887

20. GMP Synthase, EC 6.3.5.2
   ATP + L-glutamine + H2O + Xanthosine 5-phosphate → AMP + L-glutamate + GMP + 2 H+ + Diphosphate  (cytoplasm)
   Genes: ERR1022286.contigs.RAST.CDS.1164 or ERR1022286.contigs.RAST.CDS.1160

21. Guanylate Kinase (GMP:ATP), EC 2.7.4.8
   ATP + GMP ⇌ ADP + GDP  (cytoplasm)
   Genes: ERR1022286.contigs.RAST.CDS.1240

22. guanylate kinase (GMPdATP), EC 2.7.4.8
   dATP + GMP ⇌ dADP + GDP  (cytoplasm)
   Genes: ERR1022286.contigs.RAST.CDS.1240

23. Nucleoside-Diphosphate Kinase (ATP:dADP), EC 2.7.4.6
   ATP + dADP ⇌ ADP + dATP  (cytoplasm)
   Genes: ERR1022286.contigs.RAST.CDS.1630

24. ATP:AMP Phosphotransferase Ec:2.7.4.11
   ATP + dAMP(2-) ⇌ ADP + dADP  (cytoplasm)
   Genes: ERR1022286.contigs.RAST.CDS.1831

25. 5-Nucleotidase (GMP), EC 3.1.3.5
   GMP + H2O → Guanosine + phosphate  (cytoplasm)
   Genes: ERR1022286.contigs.RAST.CDS.380

26. 5-Nucleotidase (XMP), EC 3.1.3.5
   H2O + Xanthosine 5-phosphate → phosphate + xanthosine  (cytoplasm)
   Genes: ERR1022286.contigs.RAST.CDS.380

27. Purine-Nucleoside Phosphorylase (Xanthosine), EC 2.4.2.-, 2.4.2.1
   phosphate + xanthosine ⇌ alpha-D-Ribose 1-phosphate + Xanthine  (cytoplasm)
   Genes: ERR1022286.contigs.RAST.CDS.2084 or ERR1022286.contigs.RAST.CDS.2056

28. Purine-Nucleoside Phosphorylase (Adenosine), EC 2.4.2.1
   Adenosine + phosphate ⇌ Adenine + alpha-D-Ribose 1-phosphate  (cytoplasm)
   Genes: ERR1022286.contigs.RAST.CDS.2056 or ERR1022286.contigs.RAST.CDS.2084

29. Nucleoside-Diphosphate Kinase (ATP:GDP), EC 2.7.4.6
   ATP + GDP ⇌ ADP + GTP  (cytoplasm)
   Genes: ERR1022286.contigs.RAST.CDS.1630

30. Nucleoside-Diphosphate Kinase (ATP:UDP), EC 2.7.4.6
   ATP + UDP ⇌ ADP + UTP  (cytoplasm)
   Genes: ERR1022286.contigs.RAST.CDS.1630

31. CTP Synthase (NH3), EC 6.3.4.2
   ATP + Ammonium + UTP → ADP + CTP + 2 H+ + phosphate  (cytoplasm)
   Genes: ERR1022286.contigs.RAST.CDS.2069

32. UTPcytidine 5-phosphotransferase, EC 2.7.1.48
   Cytidine + UTP → CMP + H+ + UDP  (cytoplasm)
   Genes: ERR1022286.contigs.RAST.CDS.2176 or ERR1022286.contigs.RAST.CDS.1615

33. ribonucleoside-triphosphate reductase (UTP), EC 1.17.4.2
   Reduced thioredoxin + UTP → dUTP + H2O + Oxidized thioredoxin  (cytoplasm)
   Genes: ERR1022286.contigs.RAST.CDS.732 or ERR1022286.contigs.RAST.CDS.799

34. Nucleoside-Diphosphate Kinase (ATP:dUDP), EC 2.7.4.6
   ATP + dUDP ⇌ ADP + dUTP  (cytoplasm)
   Genes: ERR1022286.contigs.RAST.CDS.1630

35. 5-Nucleotidase (dAMP), EC 3.1.3.5, 3.1.3.89
   dAMP(2-) + H2O → 2-deoxyadenosine + phosphate  (cytoplasm)
   Genes: ERR1022286.contigs.RAST.CDS.380

36. 5-Nucleotidase (AMP), EC 3.1.3.5
   AMP + H2O → Adenosine + phosphate  (cytoplasm)
   Genes: ERR1022286.contigs.RAST.CDS.380

37. 5-Nucleotidase (dGMP), EC 3.1.3.5, 3.1.3.89
   dGMP + H2O → Deoxyguanosine + phosphate  (cytoplasm)
   Genes: ERR1022286.contigs.RAST.CDS.380

38. Ribonucleoside-Diphosphate Reductase (ADP), EC 1.17.4.1
   ADP + Reduced thioredoxin → dADP + H2O + Oxidized thioredoxin  (cytoplasm)
   Genes: ERR1022286.contigs.RAST.CDS.1738 or ERR1022286.contigs.RAST.CDS.1739

39. Ribonucleoside-Diphosphate Reductase (GDP), EC 1.17.4.1
   GDP + Reduced thioredoxin → dGDP + H2O + Oxidized thioredoxin  (cytoplasm)
   Genes: ERR1022286.contigs.RAST.CDS.1738 or ERR1022286.contigs.RAST.CDS.1739

40. Ribonucleoside-Diphosphate Reductase (UDP), EC 1.17.4.1
   Reduced thioredoxin + UDP → dUDP + H2O + Oxidized thioredoxin  (cytoplasm)
   Genes: ERR1022286.contigs.RAST.CDS.1738 or ERR1022286.contigs.RAST.CDS.1739

41. ribonucleoside-triphosphate reductase (ATP), EC 1.17.4.2
   ATP + Reduced thioredoxin → dATP + H2O + Oxidized thioredoxin  (cytoplasm)
   Genes: ERR1022286.contigs.RAST.CDS.732 or ERR1022286.contigs.RAST.CDS.799

42. ribonucleoside-triphosphate reductase (GTP), EC 1.17.4.2
   GTP + Reduced thioredoxin → dGTP + H2O + Oxidized thioredoxin  (cytoplasm)
   Genes: ERR1022286.contigs.RAST.CDS.732 or ERR1022286.contigs.RAST.CDS.799

43. Sulfate Adenylyltransferase, EC 2.7.7.4
   ATP + H+ + sulfate → 5-adenylyl sulfate(2-) + Diphosphate  (cytoplasm)
   Genes: ERR1022286.contigs.RAST.CDS.1101 or ERR1022286.contigs.RAST.CDS.1100

44. thymidylate synthase  (Flavin-dependent, NAD), EC 2.1.1.148
   dUMP + FADH2 + 5,10-Methylenetetrahydrofolate → dTMP + FAD + 5,6,7,8-Tetrahydrofolate  (cytoplasm)

45. DTMP Kinase, EC 2.7.4.12, 2.7.4.13, 2.7.4.9
   ATP + dTMP → ADP + dTDP  (cytoplasm)
   Genes: ERR1022286.contigs.RAST.CDS.1683

46. Nucleoside-Diphosphate Kinase (ATP:dTDP), EC 2.7.4.6
   ATP + dTDP ⇌ ADP + dTTP  (cytoplasm)
   Genes: ERR1022286.contigs.RAST.CDS.1630

47. uridylate kinase (UMP), EC 2.7.4.22
   ATP + UMP → ADP + UDP  (cytoplasm)

48. ITPcytidine 5-phosphotransferase, EC 2.7.4.14
   Cytidine + ITP(3-) → CMP + H+ + IDP(3-)  (cytoplasm)
   Genes: ERR1022286.contigs.RAST.CDS.1414 or ERR1022286.contigs.RAST.CDS.741 or ERR1022286.contigs.RAST.CDS.1641 or ERR1022286.contigs.RAST.CDS.541 or ERR1022286.contigs.RAST.CDS.1469

49. Nucleoside-Diphosphate Kinase (ATP:IDP), EC 2.7.4.6
   ATP + IDP(3-) ⇌ ADP + ITP(3-)  (cytoplasm)
   Genes: ERR1022286.contigs.RAST.CDS.1630

Genes: ERR1022286.contigs.RAST.CDS.1831, ERR1022286.contigs.RAST.CDS.945, ERR1022286.contigs.RAST.CDS.1352, ERR1022286.contigs.RAST.CDS.1044, ERR1022286.contigs.RAST.CDS.2069, ERR1022286.contigs.RAST.CDS.2176, ERR1022286.contigs.RAST.CDS.1615, ERR1022286.contigs.RAST.CDS.1414, ERR1022286.contigs.RAST.CDS.741, ERR1022286.contigs.RAST.CDS.1641, ERR1022286.contigs.RAST.CDS.541, ERR1022286.contigs.RAST.CDS.1469, ERR1022286.contigs.RAST.CDS.1240, ERR1022286.contigs.RAST.CDS.1683, ERR1022286.contigs.RAST.CDS.2084, ERR1022286.contigs.RAST.CDS.2056, ERR1022286.contigs.RAST.CDS.200, ERR1022286.contigs.RAST.CDS.1164, ERR1022286.contigs.RAST.CDS.1160, ERR1022286.contigs.RAST.CDS.91, ERR1022286.contigs.RAST.CDS.1887, ERR1022286.contigs.RAST.CDS.1630, ERR1022286.contigs.RAST.CDS.380, ERR1022286.contigs.RAST.CDS.2198, ERR1022286.contigs.RAST.CDS.1738, ERR1022286.contigs.RAST.CDS.1739, ERR1022286.contigs.RAST.CDS.732, ERR1022286.contigs.RAST.CDS.799, ERR1022286.contigs.RAST.CDS.1101, ERR1022286.contigs.RAST.CDS.1100

Subsystem: Nucleotide interconversion